Pathway: Arginine and proline metabolism - Elizabethkingia bruuniana
KEGG pathway egm00330
Organism: Elizabethkingia bruuniana (Prokaryotes > Bacteria > Bacteroidota > Elizabethkingia)
Projected from a reference pathway through KEGG orthologs, so not all of it need apply to this organism.
Class: Metabolism > Amino acid metabolism

[Proline metabolism (module M00972, complete in this genome)]
1) L-Ornithine <=> L-Glutamate 5-semialdehyde. L-Ornithine + 2-Oxoglutarate <=> L-Glutamate 5-semialdehyde + L-Glutamate (R00667, EC 2.6.1.13). Catalysed by ornithine--oxo-acid transaminase: rocD (AYC65_15870).
2) L-Glutamate 5-semialdehyde <=> (S)-1-Pyrroline-5-carboxylate. L-Glutamate 5-semialdehyde <=> (S)-1-Pyrroline-5-carboxylate + H2O (R03314). Non-enzymatic.
3) (S)-1-Pyrroline-5-carboxylate <=> L-Proline. L-Proline + NAD+ <=> (S)-1-Pyrroline-5-carboxylate + NADH + H+ (R01248, EC 1.5.1.2). Catalysed by pyrroline-5-carboxylate reductase: AYC65_04705. Alternatively: L-Proline + NADP+ <=> (S)-1-Pyrroline-5-carboxylate + NADPH + H+ (R01251, EC 1.5.1.2). Catalysed by pyrroline-5-carboxylate reductase: AYC65_04705.
4) L-Proline => (S)-1-Pyrroline-5-carboxylate. L-Proline + Quinone <=> (S)-1-Pyrroline-5-carboxylate + Hydroquinone (R01253, EC 1.5.5.2). Catalysed by proline dehydrogenase: AYC65_05890.

[Polyamine biosynthesis, arginine => agmatine => putrescine => spermidine (module M00133, partly present)]
1) L-Arginine => Agmatine. L-Arginine <=> Agmatine + CO2 (R00566, EC 4.1.1.19). Catalysed by arginine decarboxylase: AYC65_00895.
2) Agmatine => Putrescine. Agmatine + H2O <=> Putrescine + Urea (R01157, EC 3.5.3.11). Catalysed by agmatinase: AYC65_00925.
3) New starting compound: S-Adenosyl-L-methionine => S-Adenosylmethioninamine. Reaction R00178. No gene is listed for this step.
4) S-Adenosylmethioninamine + Putrescine => Spermidine. Reaction R01920. No gene is listed for this step.

[Further reactions]
- L-Glutamate 5-semialdehyde => L-Glutamate. L-Glutamate 5-semialdehyde + NADP+ + H2O <=> L-Glutamate + NADPH + H+ (R13148, EC 1.2.1.88). Catalysed by 1-pyrroline-5-carboxylate dehydrogenase: AYC65_12095.
- Agmatine => N-Carbamoylputrescine. Agmatine + H2O <=> N-Carbamoylputrescine + Ammonia (R01416, EC 3.5.3.12). Catalysed by agmatine deiminase: AYC65_08930, AYC65_09400.
- L-Glutamate 5-semialdehyde => L-Glutamate. L-Glutamate 5-semialdehyde + NAD+ + H2O <=> L-Glutamate + NADH + H+ (R00245, EC 1.2.1.88). Catalysed by 1-pyrroline-5-carboxylate dehydrogenase: AYC65_12095.
- (S)-1-Pyrroline-5-carboxylate => L-Glutamate. (S)-1-Pyrroline-5-carboxylate + NAD+ + 2 H2O <=> L-Glutamate + NADH + H+ (R00707, EC 1.2.1.88). Catalysed by 1-pyrroline-5-carboxylate dehydrogenase: AYC65_12095.
- L-1-Pyrroline-3-hydroxy-5-carboxylate => Hydroxyproline. Hydroxyproline + NAD+ <=> L-1-Pyrroline-3-hydroxy-5-carboxylate + NADH + H+ (R03291, EC 1.5.1.2). Catalysed by pyrroline-5-carboxylate reductase: AYC65_04705.
- L-1-Pyrroline-3-hydroxy-5-carboxylate => Hydroxyproline. Hydroxyproline + NADP+ <=> L-1-Pyrroline-3-hydroxy-5-carboxylate + NADPH + H+ (R03293, EC 1.5.1.2). Catalysed by pyrroline-5-carboxylate reductase: AYC65_04705.
- L-4-Hydroxyglutamate semialdehyde => L-erythro-4-Hydroxyglutamate. L-erythro-4-Hydroxyglutamate + NADH + H+ <=> L-4-Hydroxyglutamate semialdehyde + NAD+ + H2O (R05051, EC 1.2.1.88). Catalysed by 1-pyrroline-5-carboxylate dehydrogenase: AYC65_12095.
- L-erythro-4-Hydroxyglutamate => (4R)-4-Hydroxy-2-oxoglutarate. L-erythro-4-Hydroxyglutamate + 2-Oxoglutarate <=> (4R)-4-Hydroxy-2-oxoglutarate + L-Glutamate (R05052, EC 2.6.1.1). Catalysed by aspartate aminotransferase: AYC65_06865, AYC65_04880, AYC65_13995.
- L-1-Pyrroline-3-hydroxy-5-carboxylate => L-erythro-4-Hydroxyglutamate. L-1-Pyrroline-3-hydroxy-5-carboxylate + NAD+ + 2 H2O <=> L-erythro-4-Hydroxyglutamate + NADH + H+ (R04444, EC 1.2.1.88). Catalysed by 1-pyrroline-5-carboxylate dehydrogenase: AYC65_12095.
- L-1-Pyrroline-3-hydroxy-5-carboxylate => L-erythro-4-Hydroxyglutamate. L-1-Pyrroline-3-hydroxy-5-carboxylate + NADP+ + 2 H2O <=> L-erythro-4-Hydroxyglutamate + NADPH + H+ (R04445, EC 1.2.1.88). Catalysed by 1-pyrroline-5-carboxylate dehydrogenase: AYC65_12095.
- Peptide => L-Proline. Peptide + H2O <=> L-Proline + Peptide (R00135, EC 3.4.11.5). Catalysed by proline iminopeptidase: AYC65_14770.

[Modules complete in this genome]
- Proline degradation, proline => glutamate (M00970)
- Proline metabolism (M00972)
